One subsystem of phaeogem Laminaria digitata MALE, a genome-scale metabolic model of Laminaria digitata: 8 reactions and 93 genes.

1. D-arabino-3-Hexulose 6-phosphate formaldehyde-lyase
   hexulose 6-phosphate <-> D-ribulose 5-phosphate + formaldehyde  (cytosol)
   Genes: L_digitata_M_contig140912_2_1

2. D-Ribose-5-phosphate ketol-isomerase
   D-ribose 5-phosphate <-> D-ribulose 5-phosphate  (cytosol)
   Genes: (L_digitata_M_contig58226_1_1 and L_digitata_M_contig2917_2_1) or (L_digitata_M_contig11409_1_1) or (L_digitata_M_contig3017_2_1) or (L_digitata_M_contig48124_2_1)

3. D-Ribulose-5-phosphate 3-epimerase
   D-ribulose 5-phosphate <-> D-xylulose 5-phosphate  (cytosol)
   Genes: (L_digitata_M_contig1985_2_1) or (L_digitata_M_contig14116_2_1) or (L_digitata_M_contig139318_1_1 and L_digitata_M_contig140264_1_1 and L_digitata_M_contig1985_2_1) or (L_digitata_M_contig3941_5_1) or (L_digitata_M_contig140264_1_1 and L_digitata_M_contig60826_1_1 and L_digitata_M_contig139318_1_1 and L_digitata_M_contig1985_2_1 and L_digitata_M_contig134225_1_1 and L_digitata_M_contig136891_1_1) or (L_digitata_M_contig28615_1_1 and L_digitata_M_contig3941_5_1 and L_digitata_M_contig32980_4_1 and L_digitata_M_contig83240_1_1 and L_digitata_M_contig95216_1_1) or (L_digitata_M_contig139318_1_1) or (L_digitata_M_contig140264_1_1) or (L_digitata_M_contig28615_1_1 and L_digitata_M_contig83240_1_1 and L_digitata_M_contig32980_4_1) or (L_digitata_M_contig136891_1_1 and L_digitata_M_contig60826_1_1 and L_digitata_M_contig134225_1_1) or (L_digitata_M_contig4999_1_3)

4. Sedoheptulose-7-phosphate:D-glyceraldehyde-3-phosphate
   D-sedoheptulose 7-phosphate + D-glyceraldehyde 3-phosphate <-> D-ribose 5-phosphate + D-xylulose 5-phosphate  (cytosol)
   Genes: (L_digitata_M_contig35802_3_1 and L_digitata_M_contig64128_1_1) or (L_digitata_M_contig105665_1_1) or (L_digitata_M_contig79035_2_1 and L_digitata_M_contig99766_1_1 and L_digitata_M_contig115465_1_1) or (L_digitata_M_contig61023_1_1 and L_digitata_M_contig58792_1_1 and L_digitata_M_contig131384_1_1 and L_digitata_M_contig79035_2_1 and L_digitata_M_contig115465_1_1 and L_digitata_M_contig85638_1_1 and L_digitata_M_contig88783_1_1 and L_digitata_M_contig105665_1_1 and L_digitata_M_contig120590_1_1 and L_digitata_M_contig99766_1_1 and L_digitata_M_contig83694_3_1) or (L_digitata_M_contig15234_1_1) or (L_digitata_M_contig72498_2_1) or (L_digitata_M_contig56801_1_1) or (L_digitata_M_contig10719_1_1 and L_digitata_M_contig71921_1_1 and L_digitata_M_contig63588_2_1 and L_digitata_M_contig63588_1_1 and L_digitata_M_contig40340_1_1) or (L_digitata_M_contig85638_1_1) or (L_digitata_M_contig140709_1_1) or (L_digitata_M_contig73823_1_1) or (L_digitata_M_contig59058_2_1) or (L_digitata_M_contig125978_1_1) or (L_digitata_M_contig116376_1_1)

5. D-Fructose 6-phosphate:D-glyceraldehyde-3-phosphate glycolaldehyde transferase
   D-erythrose 4-phosphate + D-xylulose 5-phosphate <-> β-D-fructofuranose 6-phosphate + D-glyceraldehyde 3-phosphate  (cytosol)
   Genes: (L_digitata_M_contig35802_3_1 and L_digitata_M_contig64128_1_1) or (L_digitata_M_contig15234_1_1) or (L_digitata_M_contig10719_1_1 and L_digitata_M_contig71921_1_1 and L_digitata_M_contig63588_2_1 and L_digitata_M_contig63588_1_1 and L_digitata_M_contig40340_1_1) or (L_digitata_M_contig105665_1_1) or (L_digitata_M_contig79035_2_1 and L_digitata_M_contig99766_1_1 and L_digitata_M_contig115465_1_1) or (L_digitata_M_contig85638_1_1) or (L_digitata_M_contig61023_1_1 and L_digitata_M_contig58792_1_1 and L_digitata_M_contig131384_1_1 and L_digitata_M_contig79035_2_1 and L_digitata_M_contig115465_1_1 and L_digitata_M_contig85638_1_1 and L_digitata_M_contig88783_1_1 and L_digitata_M_contig105665_1_1 and L_digitata_M_contig120590_1_1 and L_digitata_M_contig99766_1_1 and L_digitata_M_contig83694_3_1) or (L_digitata_M_contig56801_1_1) or (L_digitata_M_contig72498_2_1) or (L_digitata_M_contig140709_1_1) or (L_digitata_M_contig73823_1_1) or (L_digitata_M_contig59058_2_1) or (L_digitata_M_contig125978_1_1) or (L_digitata_M_contig116376_1_1)

6. 6-phosphofructokinase
   ATP + β-D-fructofuranose 6-phosphate -> H+ + ADP + β-D-fructofuranose 1,6-bisphosphate  (cytosol)
   Genes: (L_digitata_M_contig9653_4_1) or (L_digitata_M_contig37901_1_1) or (L_digitata_M_contig41681_1_2) or (L_digitata_M_contig10601_1_1 and L_digitata_M_contig37901_1_1 and L_digitata_M_contig66037_1_1) or (L_digitata_M_contig70942_2_1) or (L_digitata_M_contig89997_1_1) or (L_digitata_M_contig66037_1_1) or (L_digitata_M_contig27147_2_1 and L_digitata_M_contig20921_1_1 and L_digitata_M_contig5249_1_1 and L_digitata_M_contig35141_1_1 and L_digitata_M_contig81240_1_1 and L_digitata_M_contig27147_1_1) or (L_digitata_M_contig10601_1_1 and L_digitata_M_contig37901_1_1) or (L_digitata_M_contig27147_2_1 and L_digitata_M_contig20921_1_1 and L_digitata_M_contig5249_1_1 and L_digitata_M_contig35141_1_1 and L_digitata_M_contig81240_1_1) or (L_digitata_M_contig99528_2_1) or (L_digitata_M_contig8124_2_1) or (L_digitata_M_contig117964_1_1) or (L_digitata_M_contig51076_1_1)

7. 1,6-Diphosphofructose aldolase
   β-D-fructofuranose 1,6-bisphosphate <-> D-glyceraldehyde 3-phosphate + glycerone phosphate  (cytosol)
   Genes: (L_digitata_M_contig2220_6_1) or (L_digitata_M_contig20458_1_1) or (L_digitata_M_contig213_4_1) or (L_digitata_M_contig2532_1_1) or (L_digitata_M_contig62117_2_1) or (L_digitata_M_contig2874_1_2) or (L_digitata_M_contig46856_1_1 and L_digitata_M_contig111619_2_1 and L_digitata_M_contig35488_1_1 and L_digitata_M_contig72582_1_1 and L_digitata_M_contig121099_1_1 and L_digitata_M_contig22337_1_1) or (L_digitata_M_contig3137_1_2) or (L_digitata_M_contig2220_3_1) or (L_digitata_M_contig22333_1_1) or (L_digitata_M_contig19946_1_1 and L_digitata_M_contig90347_1_1) or (L_digitata_M_contig32976_1_1) or (L_digitata_M_contig32976_1_1 and L_digitata_M_contig19946_1_1 and L_digitata_M_contig90347_1_1) or (L_digitata_M_contig2220_3_1 and L_digitata_M_contig2220_6_1) or (L_digitata_M_contig93499_1_1) or (L_digitata_M_contig62117_2_1 and L_digitata_M_contig71144_1_1) or (L_digitata_M_contig46856_1_1 and L_digitata_M_contig111619_2_1 and L_digitata_M_contig35488_1_1 and L_digitata_M_contig72582_1_1 and L_digitata_M_contig121099_1_1) or (L_digitata_M_contig90347_1_1) or (L_digitata_M_contig80901_3_1 and L_digitata_M_contig123301_2_1) or (L_digitata_M_contig24243_1_1 and L_digitata_M_contig75933_1_1) or (L_digitata_M_contig22337_1_1) or (L_digitata_M_contig103864_1_1)

8. Sedoheptulose-7-phosphate:D-glyceraldehyde-3-phosphate
   D-sedoheptulose 7-phosphate + D-glyceraldehyde 3-phosphate <-> β-D-fructofuranose 6-phosphate + D-erythrose 4-phosphate  (cytosol)
   Genes: (L_digitata_M_contig127509_1_1 and L_digitata_M_contig79740_1_1 and L_digitata_M_contig95005_1_1) or (L_digitata_M_contig106807_1_1) or (L_digitata_M_contig116015_2_1) or (L_digitata_M_contig127509_1_1 and L_digitata_M_contig79740_1_1) or (L_digitata_M_contig25471_1_1)

Subsystem: formaldehyde assimilation II (assimilatory RuMP Cycle)